L-lysine degradation via saccharopine pathway in Fusarium proliferatum ET1

Class: Amino-acid degradation. Proteins placed by automatic annotation (unreviewed entries).

Other members. Genes: FPRO_06372 (A0A1L7VCL7), FPRO_11167 (A0A1L7VM25)
